Organism: Lawsonella clevelandensis X1698, genome GCF_001281505.1 (Actinomycetota); 9 of 11 orthologous groups of one pathway present.

- PrsA, Phosphoribosylpyrophosphate synthetase (COG0462; EC 2.7.6.1): AL705_RS02045 (WP_053961593.1, 325 aa)
  D-ribose 5-phosphate + ATP = 5-phospho-alpha-D-ribose 1-diphosphate + AMP + H(+)
- HisG, ATP phosphoribosyltransferase (COG0040; EC 2.4.2.17): AL705_RS00160 (WP_053961287.1, 286 aa)
  1-(5-phospho-beta-D-ribosyl)-ATP + diphosphate = 5-phospho-alpha-D-ribose 1-diphosphate + ATP
- HisI2, Phosphoribosyl-ATP pyrophosphohydrolase (COG0140; EC 3.6.1.31): AL705_RS00165 (WP_053961288.1, 87 aa)
  1-(5-phospho-beta-D-ribosyl)-ATP + H2O = 1-(5-phospho-beta-D-ribosyl)-5'-AMP + diphosphate + H(+)
- HisI1, Phosphoribosyl-AMP cyclohydrolase (COG0139; EC 3.5.4.19): AL705_RS07925 (WP_053962551.1, 134 aa)
  1-(5-phospho-beta-D-ribosyl)-5'-AMP + H2O = 1-(5-phospho-beta-D-ribosyl)-5-[(5-phospho-beta-D-ribosylamino)methylideneamino]imidazole-4-carboxamide
- HisA, Phosphoribosylformimino-5-aminoimidazole carboxamide ribonucleotide (ProFAR) isomerase (COG0106; EC 5.3.1.16): AL705_RS07915 (WP_053962550.1, 246 aa)
  1-(5-phospho-beta-D-ribosyl)-5-[(5-phospho-beta-D-ribosylamino)methylideneamino]imidazole-4-carboxamide = 5-[(5-phospho-1-deoxy-D-ribulos-1-ylimino)methylamino]-1-(5-phospho-beta-D-ribosyl)imidazole-4-carboxamide
- HisF, Imidazole glycerol-phosphate, synthase subunit (COG0107; EC 4.3.2.10): AL705_RS07920 (WP_172621890.1, 262 aa)
  5-[(5-phospho-1-deoxy-D-ribulos-1-ylimino)methylamino]-1-(5-phospho-beta-D-ribosyl)imidazole-4-carboxamide + L-glutamine = D-erythro-1-(imidazol-4-yl)glycerol 3-phosphate + 5-amino-1-(5-phospho-beta-D-ribosyl)imidazole-4-carboxamide + L-glutamate + H(+)
- HisH, Imidazole glycerol-phosphate synthase, glutamine amidotransferase subunit (COG0118; EC 4.3.2.10): AL705_RS07910 (WP_053962549.1, 225 aa)
  5-[(5-phospho-1-deoxy-D-ribulos-1-ylimino)methylamino]-1-(5-phospho-beta-D-ribosyl)imidazole-4-carboxamide + L-glutamine = D-erythro-1-(imidazol-4-yl)glycerol 3-phosphate + 5-amino-1-(5-phospho-beta-D-ribosyl)imidazole-4-carboxamide + L-glutamate + H(+)
- HisB2, Imidazole glycerol-phosphate dehydratase (COG0131; EC 4.2.1.19): AL705_RS07905 (WP_053962548.1, 204 aa)
  D-erythro-1-(imidazol-4-yl)glycerol 3-phosphate = 3-(imidazol-4-yl)-2-oxopropyl phosphate + H2O
- HisD, Histidinol dehydrogenase (COG0141; EC 1.1.1.23): AL705_RS07895 (WP_053962546.1, 446 aa)
  L-histidinol + 2 NAD(+) + H2O = L-histidine + 2 NADH + 3 H(+)
Not found in this genome: HisB1/GmhB (COG0241), HIS2 (COG1387)

Pathway or system: Histidine biosynthesis.
